Clusters of the STRING functional association network
Organism: Populus trichocarpa

Peptide hormone binding, and C-JID domain: A0A2K1Y3L5, A0A2K1YIA4, A0A2K2AA43, A0A3N7FXV4, A0A3N7G4R7
Mixed, incl. Leucine Rich Repeat, and Receptor-like protein 23-like: POPTR_T092800, POPTR_T049300, POPTR_T008100, POPTR_T010000, POPTR_T010100, A0A2K1WMK9, A0A2K1WNW7, A0A2K1X1R5, A0A2K1XFC3, A0A2K1XG00, A0A2K1XH14, A0A2K1XZW0, A0A2K1Y726, A0A2K1Y7W7, A0A2K1Y7Z7, A0A2K1Y817, A0A2K1YCC8, A0A2K1YIF8, A0A2K1YRY4, A0A2K1YUJ0, A0A2K1Z5M8, A0A2K1ZJ07, A0A2K1ZTL9, A0A2K1ZW27, A0A2K1ZXG7, A0A2K1ZZS4, A0A2K2AA42, A0A2K2ABU1, A0A2K2AN32, A0A2K2B0K6, A0A2K2BT91, A0A2K2BTB9, A0A2K2BTC0, A0A2K2C633, A0A3N7EL87, A0A3N7EVN8, A0A3N7F230, POPTR_T114001, A0A3N7FEA9, A0A3N7FEC8, A0A3N7FQ55, A0A3N7FR43, A0A3N7FVV6, POPTR_T076132, POPTR_T009064, A0A3N7H1F6, A0A3N7H3P0, A0A3N7HDT5, A0A3N7HGR7, B9HZJ5_POPTR, B9II20_POPTR, B9II22_POPTR, B9IKQ3_POPTR, B9NGY9_POPTR, U5FNT4_POPTR, U5G876_POPTR
Mixed, incl. Receptor-like protein RLP12/44/30/35, and Receptor-like protein 23-like: POPTR_T049300, POPTR_T008100, POPTR_T010000, POPTR_T010100, A0A2K1WMK9, A0A2K1WNW7, A0A2K1X1R5, A0A2K1XFC3, A0A2K1XG00, A0A2K1XH14, A0A2K1XZW0, A0A2K1Y726, A0A2K1Y7W7, A0A2K1Y7Z7, A0A2K1Y817, A0A2K1YCC8, A0A2K1YIF8, A0A2K1YRY4, A0A2K1YUJ0, A0A2K1Z5M8, A0A2K1ZTL9, A0A2K1ZW27, A0A2K1ZXG7, A0A2K1ZZS4, A0A2K2AA42, A0A2K2AN32, A0A2K2B0K6, A0A2K2BT91, A0A2K2BTB9, A0A2K2BTC0, A0A2K2C633, A0A3N7EL87, A0A3N7EVN8, A0A3N7F230, POPTR_T114001, A0A3N7FEA9, A0A3N7FEC8, A0A3N7FQ55, A0A3N7FR43, A0A3N7FVV6, POPTR_T076132, POPTR_T009064, A0A3N7H1F6, A0A3N7H3P0, A0A3N7HDT5, B9II22_POPTR, B9NGY9_POPTR, U5FNT4_POPTR, U5G876_POPTR
Mixed, incl. Receptor-like protein RLP12/44/30/35, and Leucine rich repeat: POPTR_T049300, POPTR_T008100, POPTR_T010000, POPTR_T010100, A0A2K1WMK9, A0A2K1WNW7, A0A2K1X1R5, A0A2K1XFC3, A0A2K1XG00, A0A2K1XH14, A0A2K1Y726, A0A2K1Y7W7, A0A2K1Y7Z7, A0A2K1YCC8, A0A2K1YIF8, A0A2K1ZTL9, A0A2K1ZW27, A0A2K1ZXG7, A0A2K1ZZS4, A0A2K2AA42, A0A2K2AN32, A0A2K2B0K6, A0A2K2BT91, A0A2K2BTB9, A0A2K2BTC0, A0A2K2C633, A0A3N7EL87, A0A3N7EVN8, A0A3N7FEA9, A0A3N7FEC8, A0A3N7FQ55, A0A3N7FR43, A0A3N7FVV6, POPTR_T009064, A0A3N7H1F6, A0A3N7H3P0, A0A3N7HDT5, B9NGY9_POPTR, U5FNT4_POPTR, U5G876_POPTR
Mixed, incl. Receptor-like protein RLP12/44/30/35, and Receptor-like protein 23-like: POPTR_T049300, POPTR_T008100, POPTR_T010100, A0A2K1WMK9, A0A2K1WNW7, A0A2K1X1R5, A0A2K1XFC3, A0A2K1XG00, A0A2K1XH14, A0A2K1Y726, A0A2K1Y7W7, A0A2K1Y7Z7, A0A2K1YCC8, A0A2K1YIF8, A0A2K1ZTL9, A0A2K1ZW27, A0A2K1ZXG7, A0A2K2AA42, A0A2K2AN32, A0A2K2B0K6, A0A2K2BTB9, A0A2K2BTC0, A0A3N7FEA9, A0A3N7FEC8, A0A3N7FQ55, A0A3N7FR43, A0A3N7FVV6, POPTR_T009064, A0A3N7H1F6, A0A3N7H3P0, A0A3N7HDT5, B9NGY9_POPTR, U5G876_POPTR
Mixed, incl. Receptor-like protein RLP12/44/30/35, and Receptor-like protein 23-like: POPTR_T049300, POPTR_T010100, A0A2K1WMK9, A0A2K1WNW7, A0A2K1X1R5, A0A2K1XG00, A0A2K1XH14, A0A2K1Y726, A0A2K1YIF8, A0A2K1ZTL9, A0A2K1ZW27, A0A2K1ZXG7, A0A2K2AA42, A0A2K2B0K6, A0A2K2BTC0, A0A3N7FEA9, A0A3N7FEC8, A0A3N7FQ55, A0A3N7FVV6, POPTR_T009064, A0A3N7H1F6, A0A3N7H3P0, A0A3N7HDT5, B9NGY9_POPTR, U5G876_POPTR
Mostly uncharacterized, incl. Receptor-like protein RLP12/44/30/35, and Structural constituent of cell wall: POPTR_T049300, A0A2K1WMK9, A0A2K1X1R5, A0A2K1XG00, A0A2K1XH14, A0A2K1Y726, A0A2K1YIF8, A0A2K1ZW27, A0A2K1ZXG7, A0A2K2AA42, A0A2K2B0K6, A0A2K2BTC0, A0A3N7FEA9, A0A3N7FEC8, A0A3N7FQ55, POPTR_T009064, A0A3N7H3P0, B9NGY9_POPTR, U5G876_POPTR
Mostly uncharacterized, incl. Structural constituent of cell wall, and Receptor-like protein RLP12/44/30/35: POPTR_T049300, A0A2K1WMK9, A0A2K1X1R5, A0A2K1XG00, A0A2K1XH14, A0A2K1YIF8, A0A2K1ZW27, A0A3N7FEA9, A0A3N7FQ55, POPTR_T009064, B9NGY9_POPTR, U5G876_POPTR
Mixed, incl. Receptor-like protein RLP12/44/30/35, and Receptor-like protein 23-like: A0A2K1X1R5, A0A2K1YIF8, A0A2K1ZW27, A0A3N7FEA9, A0A3N7FQ55
Mixed, incl. Structural constituent of cell wall, and Leucine Rich Repeat: A0A2K1XG00, A0A2K1XH14, POPTR_T009064, B9NGY9_POPTR, U5G876_POPTR
RQC complex, and Zinc finger, C2HC5-type: A0A2K1XNY2, A0A2K1XTR2, A0A2K1XU11, A0A2K1XYR8, A0A2K1YII1, A0A3N7EIE8, A0A3N7FGJ8, A0A3N7G0C0, A0A3N7G9K5, B9GRU0_POPTR, B9GSY9_POPTR, B9GZD7_POPTR, B9HX64_POPTR, B9HX65_POPTR, B9I2Y9_POPTR
Mixed, incl. Receptor-like protein RLP12/44/30/35, and Receptor-like protein 23-like: A0A2K1Y726, A0A2K1ZXG7, A0A2K2B0K6, A0A3N7FEC8, A0A3N7H3P0
Mixed, incl. Receptor-like protein RLP12/44/30/35, and Malectin-like domain: POPTR_T010100, A0A2K1WNW7, A0A2K1ZTL9, A0A3N7H1F6, A0A3N7HDT5
Mixed, incl. Leucine Rich repeats (2 copies), and Transmembrane receptor protein tyrosine kinase activity: A0A2K1XFC3, A0A2K1Y7W7, A0A2K1YCC8, A0A2K2AN32, A0A2K2BTB9, A0A3N7FR43
Zinc finger, C2HC5-type, and Sec63 domain: A0A2K1XNY2, A0A3N7EIE8, A0A3N7G0C0, B9GZD7_POPTR, B9I2Y9_POPTR
Mixed, incl. Receptor-like protein 23-like, and Leucine Rich repeat: A0A2K1Y817, A0A2K1YRY4, A0A2K1YUJ0, POPTR_T076132, B9II22_POPTR
Mixed, incl. Receptor-like protein 23-like, and Leucine-rich repeats, typical (most populated) subfamily: A0A2K1ZJ07, A0A2K2ABU1, A0A3N7HGR7, B9HZJ5_POPTR, B9II20_POPTR
Mixed, incl. Leucine-rich repeats, typical (most populated) subfamily, and Leucine Rich repeat: POPTR_T155600, A0A2K1ZU47, A0A2K2CCW9, A0A3N7ERQ6, POPTR_T009460
Mixed, incl. Receptor-like protein RLP12/44/30/35, and Receptor-like protein 23-like: A0A2K2AED8, A0A3N7FSR1, A0A3N7FVU1, A0A3N7FXW3, B9N6W9_POPTR
Structural constituent of cell wall, and Rapid ALkalinization Factor: A0A2K1XQ08, A0A2K1YK54, A0A2K1Z5S3, A0A2K1Z633, A0A3N7HYY0, B9H2T6_POPTR
Leucine-rich repeat, typical subtype, and Leucine rich repeat: POPTR_T155700, POPTR_T109500, POPTR_T102800, POPTR_T091900, A0A2K1WNB9, A0A2K1WRL1, A0A2K1X909, A0A2K1XBH6, A0A2K1XKH2, A0A2K1XRI7, A0A2K1XYK5, A0A2K1YBE0, A0A2K1YI68, A0A2K1YPL5, A0A2K1YW73, A0A2K1YYT0, A0A2K1Z678, A0A2K1ZMJ1, A0A2K1ZR87, A0A2K2A781, A0A2K2B5I0, A0A2K2B5N0, A0A2K2BBH5, A0A2K2BBH7, A0A2K2BPV7, A0A2K2BXS1, A0A2K2CCW1, A0A3N7EM68, A0A3N7EX48, A0A3N7F0N3, POPTR_T103000, A0A3N7FR10, A0A3N7FUG1, A0A3N7FUI4, A0A3N7G1R4, A0A3N7G304, A0A3N7G4D9, A0A3N7G7L4, A0A3N7H722, A0A3N7HA95, A0A3N7HH65, B9GPF5_POPTR, B9GRD1_POPTR, B9GRG3_POPTR, B9H072_POPTR, B9H4J1_POPTR, B9H596_POPTR, POPTR_T164100, B9I4K7_POPTR, B9IED3_POPTR, B9IEY8_POPTR, U5GEG2_POPTR, U5GPC3_POPTR, U5GTB2_POPTR
Leucine-rich repeat, typical subtype: POPTR_T155700, POPTR_T109500, POPTR_T102800, A0A2K1WNB9, A0A2K1WRL1, A0A2K1X909, A0A2K1XBH6, A0A2K1XKH2, A0A2K1XRI7, A0A2K1YBE0, A0A2K1YPL5, A0A2K1YW73, A0A2K1YYT0, A0A2K1Z678, A0A2K1ZMJ1, A0A2K1ZR87, A0A2K2A781, A0A2K2B5I0, A0A2K2BBH5, A0A2K2BBH7, A0A2K2BPV7, A0A2K2BXS1, A0A3N7EM68, A0A3N7EX48, A0A3N7F0N3, POPTR_T103000, A0A3N7FR10, A0A3N7FUG1, A0A3N7FUI4, A0A3N7G1R4, A0A3N7G304, A0A3N7G4D9, A0A3N7G7L4, A0A3N7H722, A0A3N7HA95, A0A3N7HH65, B9GRG3_POPTR, B9H072_POPTR, B9H4J1_POPTR, B9H596_POPTR, POPTR_T164100, B9IED3_POPTR, B9IEY8_POPTR, U5GEG2_POPTR, U5GPC3_POPTR, U5GTB2_POPTR
Leucine-rich repeat, typical subtype: POPTR_T155700, POPTR_T109500, POPTR_T102800, A0A2K1WRL1, A0A2K1X909, A0A2K1XBH6, A0A2K1XKH2, A0A2K1YBE0, A0A2K1YPL5, A0A2K1YW73, A0A2K1YYT0, A0A2K1Z678, A0A2K1ZMJ1, A0A2K1ZR87, A0A2K2A781, A0A2K2B5I0, A0A2K2BBH5, A0A2K2BBH7, A0A2K2BXS1, A0A3N7EM68, A0A3N7EX48, A0A3N7F0N3, POPTR_T103000, A0A3N7FUG1, A0A3N7FUI4, A0A3N7G1R4, A0A3N7G304, A0A3N7G4D9, A0A3N7G7L4, A0A3N7H722, A0A3N7HA95, A0A3N7HH65, B9GRG3_POPTR, B9H4J1_POPTR, B9H596_POPTR, POPTR_T164100, B9IED3_POPTR, B9IEY8_POPTR, U5GEG2_POPTR, U5GPC3_POPTR
Mixed, incl. Receptor-like protein 23-like, and Detection of hormone stimulus: POPTR_T155700, POPTR_T109500, POPTR_T102800, A0A2K1X909, A0A2K1XKH2, A0A2K1YBE0, A0A2K1YW73, A0A2K1YYT0, A0A2K1Z678, A0A2K2BBH5, A0A3N7EM68, A0A3N7F0N3, POPTR_T103000, A0A3N7FUG1, A0A3N7G1R4, A0A3N7G304, A0A3N7G4D9, A0A3N7G7L4, A0A3N7H722, A0A3N7HA95, A0A3N7HH65, B9GRG3_POPTR, B9H4J1_POPTR, B9H596_POPTR, POPTR_T164100, B9IED3_POPTR, B9IEY8_POPTR, U5GEG2_POPTR, U5GPC3_POPTR
Mixed, incl. Receptor-like protein 23-like, and Detection of hormone stimulus: POPTR_T155700, POPTR_T109500, POPTR_T102800, A0A2K1X909, A0A2K1XKH2, A0A2K1YBE0, A0A2K1YW73, A0A2K1YYT0, A0A2K1Z678, A0A3N7EM68, A0A3N7F0N3, POPTR_T103000, A0A3N7FUG1, A0A3N7G1R4, A0A3N7G4D9, A0A3N7G7L4, A0A3N7H722, A0A3N7HH65, B9GRG3_POPTR, POPTR_T164100, B9IEY8_POPTR, U5GEG2_POPTR, U5GPC3_POPTR
Mixed, incl. Detection of hormone stimulus, and Receptor-like protein 23-like: POPTR_T155700, POPTR_T102800, A0A2K1YBE0, A0A2K1Z678, A0A3N7EM68, A0A3N7F0N3, POPTR_T103000, A0A3N7FUG1, A0A3N7G1R4, A0A3N7G4D9, A0A3N7G7L4, A0A3N7H722, A0A3N7HH65, B9GRG3_POPTR, B9IEY8_POPTR, U5GEG2_POPTR, U5GPC3_POPTR
Mixed, incl. Receptor-like protein 23-like, and Microgametogenesis: POPTR_T155700, A0A2K1YBE0, A0A3N7EM68, A0A3N7F0N3, A0A3N7FUG1, A0A3N7G4D9, A0A3N7G7L4, A0A3N7H722, A0A3N7HH65, B9IEY8_POPTR, U5GEG2_POPTR
Mixed, incl. Microgametogenesis, and Receptor-like protein 23-like: A0A3N7FUG1, A0A3N7G4D9, A0A3N7G7L4, A0A3N7H722, B9IEY8_POPTR
Mixed, incl. Detection of hormone stimulus, and Receptor-like protein 23-like: A0A2K1Z678, POPTR_T103000, A0A3N7G1R4, B9GRG3_POPTR, U5GPC3_POPTR
RQC complex: A0A2K1XTR2, A0A3N7FGJ8, A0A3N7G9K5, B9GRU0_POPTR, B9HX64_POPTR
Mixed, incl. Transmembrane receptor protein tyrosine kinase activity, and Receptor-like protein 23-like: POPTR_T109500, A0A2K1X909, A0A2K1XKH2, A0A2K1YW73, A0A2K1YYT0, POPTR_T164100
Mixed, incl. Leucine rich repeat 4, and Receptor-like protein 23-like: A0A3N7G304, A0A3N7HA95, B9H4J1_POPTR, B9H596_POPTR, B9IED3_POPTR
Mostly uncharacterized, incl. Rapid ALkalinization Factor, and Peptide receptor activity: A0A2K1WRL1, A0A2K1XBH6, A0A2K1YPL5, A0A2K1ZMJ1, A0A2K1ZR87, A0A2K2A781, A0A2K2B5I0, A0A2K2BBH7, A0A2K2BXS1, A0A3N7EX48, A0A3N7FUI4
Mixed, incl. Rapid ALkalinization Factor, and Receptor-like protein 23-like: A0A2K1XBH6, A0A2K1ZMJ1, A0A2K1ZR87, A0A3N7EX48, A0A3N7FUI4
Mixed, incl. Peptide receptor activity, and Transmembrane receptor protein tyrosine kinase activity: A0A2K1WRL1, A0A2K1YPL5, A0A2K2A781, A0A2K2B5I0, A0A2K2BXS1
Mixed, incl. Receptor-like protein 23-like, and Leucine Rich repeat: A0A2K1YI68, A0A2K2B5N0, A0A2K2CCW1, B9GRD1_POPTR, B9I4K7_POPTR
Mixed, incl. Receptor-like protein RLP12/44/30/35, and Malectin domain: A0A2K1WT36, A0A2K2A011, A0A3N7FSS1, POPTR_T109300, A0A3N7H403, U5GDS1_POPTR
Mixed, incl. Leucine rich repeat 4, and Tyrosine-protein kinase, active site: A0A2K1WZN8, A0A2K1Y7W3, A0A2K2A9X2, A0A3N7EPA3, B9I4Q3_POPTR
Mixed, incl. Detection of hormone stimulus, and Leucine rich repeat 4: POPTR_T060700, A0A2K1WT95, A0A2K1X7X6, A0A2K1Y7X6, A0A2K1YI67, A0A2K1YI89, A0A2K2B4K9, POPTR_T085500, A0A3N7GCW2, A0A3N7H4V5, A0A3N7HV32, B9MW68_POPTR
Mixed, incl. Leucine rich repeat 4, and Detection of hormone stimulus: POPTR_T060700, A0A2K1WT95, A0A2K1X7X6, A0A2K1Y7X6, A0A2K1YI67, A0A2K1YI89
